EIF5A hypusination in Thermochaetoides thermophila DSM 1495

Class: Protein modification. Proteins placed by automatic annotation (unreviewed entries).

Member: deoxyhypusine monooxygenase (EC 1.14.99.29). Genes: LIA1 (CTHT_0032300, G0S556)
  [eIF5A protein]-deoxyhypusine + AH2 + O2 = [eIF5A protein]-hypusine + A + H2O [RHEA:14101]
